Thiamine diphosphate biosynthesis in Vespertiliibacter pulmonis

Class: Cofactor biosynthesis. Proteins placed by automatic annotation (unreviewed entries).

Member: tRNA uracil 4-sulfurtransferase (EC 2.8.1.4). Genes: thiI (EDC46_0696, A0A3N4WK45)
  [ThiI sulfur-carrier protein]-S-sulfanyl-L-cysteine + a uridine in tRNA + 2 reduced [2Fe-2S]-[ferredoxin] + ATP + H(+) = [ThiI sulfur-carrier protein]-L-cysteine + a 4-thiouridine in tRNA + 2 oxidized [2Fe-2S]-[ferredoxin] + AMP + diphosphate [RHEA:24176]
  [ThiS sulfur-carrier protein]-C-terminal Gly-Gly-AMP + S-sulfanyl-L-cysteinyl-[cysteine desulfurase] + AH2 = [ThiS sulfur-carrier protein]-C-terminal-Gly-aminoethanethioate + L-cysteinyl-[cysteine desulfurase] + A + AMP + 2 H(+) [RHEA:43340]
